Glyoxylate cycle in Pseudomonas moorei

Class: Carbohydrate metabolism. Proteins placed by automatic annotation (unreviewed entries).

Sub-pathway: (S)-malate from isocitrate
Step 2 of 2: malate synthase (EC 2.3.3.9). Genes: glcB (SAMN04490195_5024, A0A1H1I8X9)
  glyoxylate + acetyl-CoA + H2O = (S)-malate + CoA + H(+) [RHEA:18181]
